Organism: Penicillium vulpinum. Proteins placed by automatic annotation (unreviewed entries).

Sub-pathway: 5-amino-1-(5-phospho-D-ribosyl)imidazole from N(2)-formyl-N(1)-(5-phospho-D-ribosyl)glycinamide
Step 1 of 2: phosphoribosylformylglycinamidine synthase (EC 6.3.5.3). Genes: PENVUL_c001G05320 (A0A1V6SEZ1)
  N(2)-formyl-N(1)-(5-phospho-beta-D-ribosyl)glycinamide + L-glutamine + ATP + H2O = 2-formamido-N(1)-(5-O-phospho-beta-D-ribosyl)acetamidine + L-glutamate + ADP + phosphate + H(+) [RHEA:17129]
Step 2 of 2: phosphoribosylformylglycinamidine cyclo-ligase (EC 6.3.3.1); phosphoribosylamine--glycine ligase (EC 6.3.4.13). Genes: PENVUL_c027G05297 (A0A1V6RTH9)
  2-formamido-N(1)-(5-O-phospho-beta-D-ribosyl)acetamidine + ATP = 5-amino-1-(5-phospho-beta-D-ribosyl)imidazole + ADP + phosphate + H(+) [RHEA:23032]
  5-phospho-beta-D-ribosylamine + glycine + ATP = N(1)-(5-phospho-beta-D-ribosyl)glycinamide + ADP + phosphate + H(+) [RHEA:17453]

Sub-pathway: 5-amino-1-(5-phospho-D-ribosyl)imidazole-4-carboxylate from 5-amino-1-(5-phospho-D-ribosyl)imidazole (carboxylase route)
Step 1 of 1: phosphoribosylaminoimidazole carboxylase (EC 4.1.1.21). Genes: PENVUL_c008G06903 (A0A1V6S4J8)
  5-amino-1-(5-phospho-D-ribosyl)imidazole-4-carboxylate + H(+) = 5-amino-1-(5-phospho-beta-D-ribosyl)imidazole + CO2 [RHEA:10792]

Sub-pathway: 5-amino-1-(5-phospho-D-ribosyl)imidazole-4-carboxamide from 5-amino-1-(5-phospho-D-ribosyl)imidazole-4-carboxylate
Step 2 of 2: adenylosuccinate lyase (EC 4.3.2.2). Genes: PENVUL_c061G09188 (A0A1V6RER0)
  (2S)-2-[5-amino-1-(5-phospho-beta-D-ribosyl)imidazole-4-carboxamido]succinate = 5-amino-1-(5-phospho-beta-D-ribosyl)imidazole-4-carboxamide + fumarate [RHEA:23920]
  N(6)-(1,2-dicarboxyethyl)-AMP = fumarate + AMP [RHEA:16853]

Sub-pathway: IMP from 5-formamido-1-(5-phospho-D-ribosyl)imidazole-4-carboxamide
Step 1 of 1: IMP cyclohydrolase (EC 3.5.4.10); phosphoribosylaminoimidazolecarboxamide formyltransferase (EC 2.1.2.3). Genes: PENVUL_c020G01527 (A0A1V6RX51)
  IMP + H2O = 5-formamido-1-(5-phospho-D-ribosyl)imidazole-4-carboxamide [RHEA:18445]
  (6R)-10-formyltetrahydrofolate + 5-amino-1-(5-phospho-beta-D-ribosyl)imidazole-4-carboxamide = 5-formamido-1-(5-phospho-D-ribosyl)imidazole-4-carboxamide + (6S)-5,6,7,8-tetrahydrofolate [RHEA:22192]

Sub-pathway: N(1)-(5-phospho-D-ribosyl)glycinamide from 5-phospho-alpha-D-ribose 1-diphosphate
Step 1 of 2: amidophosphoribosyltransferase (EC 2.4.2.14). Genes: PENVUL_c030G08822 (A0A1V6RSZ9)
  5-phospho-beta-D-ribosylamine + L-glutamate + diphosphate = 5-phospho-alpha-D-ribose 1-diphosphate + L-glutamine + H2O [RHEA:14905]

Not placed at a step:
Other members. Genes: PENVUL_c006G00509 (A0A1V6S6W6)

Pathway: IMP biosynthesis via de novo pathway (purine metabolism) in Penicillium vulpinum.
